XMP biosynthesis via de novo pathway in Anoxybacillus flavithermus

Class: Purine metabolism. Proteins placed by automatic annotation (unreviewed entries).

Sub-pathway: XMP from IMP
Step 1 of 1: IMP dehydrogenase (EC 1.1.1.205). Genes: guaB (TAF16_2407, A0A178TSJ7)
  IMP + NAD(+) + H2O = XMP + NADH + H(+) [RHEA:11708]
